Organism: Parasedimentitalea marina. Proteins placed by automatic annotation (unreviewed entries).

Sub-pathway: L-homocysteine from O-succinyl-L-homoserine
Step 1 of 1. Genes: metZ (EBB79_14950, A0A3T0N4Y9)
  O-succinyl-L-homoserine + hydrogen sulfide = L-homocysteine + succinate [RHEA:27826]

Sub-pathway: L-homoserine from L-aspartate
Step 1 of 3: aspartate kinase (EC 2.7.2.4). Genes: EBB79_14930 (A0A3T0N4U7)
  L-aspartate + ATP = 4-phospho-L-aspartate + ADP [RHEA:23776]
Step 2 of 3: aspartate-semialdehyde dehydrogenase (EC 1.2.1.11). Genes: asd (EBB79_00415, A0A3T0MXL0)
  L-aspartate 4-semialdehyde + phosphate + NADP(+) = 4-phospho-L-aspartate + NADPH + H(+) [RHEA:24284]

Sub-pathway: O-acetyl-L-homoserine from L-homoserine
Step 1 of 1: homoserine O-acetyltransferase (EC 2.3.1.31). Genes: metAA (EBB79_09990, A0A3T0N2C3)
  L-homoserine + acetyl-CoA = O-acetyl-L-homoserine + CoA [RHEA:13701]

Not placed at a step:
Other members. Genes: EBB79_05700 (A0A3T0N085)

Pathway: L-methionine biosynthesis via de novo pathway (amino-acid biosynthesis) in Parasedimentitalea marina.
